Gut microbiome atlas model msp_0322: Reactions with no subsystem (part 2 of 2)
Organism: unclassified Ruminococcus (metagenomic species pangenome msp_0322)
422 reactions.

209. Undecaprenyl-diphospho-N-acetylmuramoyl-(N-acetylglucosamine)-, EC 6.3.1.2
   ATP + NH3 + Undecaprenyl-diphospho-N-acetylmuramoyl--N-acetylglucosamine-L-ala-D-glu-meso-2-6-diaminopimeloyl-D-ala-D-ala -> ADP + Phosphate + H+ + Undecaprenyl-diphospho-N-acetylmuramoyl-(N-acetylglucosamine)-L-alanyl-D-glutaminyl-meso-2,6-diaminopimeloyl-D-alanyl-D-alanine  (cytosol)

210. Gal-beta1->3GalNAc-beta1->4Gal-beta1->4Glc-beta1->1'Cer, EC 3.2.1.23
   H2O + GA1 -> Galactose + GA2  (cytosol)

211. beta-D-Galactosyl-1,4-beta-D-glucosylceramide, EC 3.2.1.52
   H2O + GA2 -> N-Acetyl-D-chondrosamine + LacCer  (cytosol)

212. Acylneuraminyl hydrolase, EC 3.2.1.18
   H2O + GQ1 -> Neu5Ac + GT1b  (cytosol)

213. rxn03467, EC 3.2.1.18
   H2O + GT1b -> Neu5Ac + GD1b  (cytosol)

214. Mercaptoethanol:cyanide sulfurtransferase, EC 2.8.1.2
   HCN + Thioglycol <-> H+ + Ethanol + Thiocyanate  (cytosol)

215. rxn03548, EC 1.1.1.1
   trans-3-Chloro-2-propene-1-ol -> 2 H+ + 3-Chloroallyl aldehyde  (cytosol)

216. rxn03549, EC 1.1.1.1
   cis-3-Chloro-2-propene-1-ol -> 2 H+ + 3-Chloroallyl aldehyde  (cytosol)

217. 2-Hydroxy-5-methyl-cis,cis-muconic semialdehyde formylhydrolase, EC 3.7.1.9
   H2O + 2-Hydroxy-5-methyl-cis,cis-muconic semialdehyde -> Formate + H+ + 2-Oxohex-trans-4-enoate  (cytosol)

218. Formyl-L-methionyl peptide amidohydrolase, EC 3.5.1.88
   H2O + Formyl-L-methionyl peptide <-> Formate + H+ + Methionyl peptide  (cytosol)

219. trans-hexaprenyltranstransferase, EC 2.5.1.30
   Isopentenyldiphosphate + all-trans-Hexaprenyl diphosphate -> PPi + all-trans-Heptaprenyl diphosphate  (cytosol)

220. (R)-2-Hydroxyacid:NADP+ oxidoreductase, EC 1.1.1.272
   NADP + (S)-3-Sulfolactate <-> NADPH + H+ + 3-Sulfopyruvate  (cytosol)

221. nitric oxide, NAD(P)H2:oxygen oxidoreductase, EC 1.14.12.17
   NADH + 2 O2 + 2 NO -> NAD + H+ + 2 Nitrate  (cytosol)

222. nitric oxide, NADPH2:oxygen oxidoreductase, EC 1.14.12.17
   NADPH + 2 O2 + 2 NO -> NADP + H+ + 2 Nitrate  (cytosol)

223. rxn04286
   dTDP-4-oxo-6-deoxy-D-glucose <-> dTDP-3-oxo-6-deoxy-D-glucose  (cytosol)

224. rxn04866, EC 1.1.1.271
   NADPH + H+ + GDP-4-keto-6-L-deoxygalactose -> NADP + GDP-L-fucose  (cytosol)

225. di-trans,poly-cis-decaprenyl-diphosphate:isopentenyl-diphosphate, EC 2.5.1.31
   Isopentenyldiphosphate + all trans Decaprenyl diphosphate -> PPi + Bactoprenyl diphosphate  (cytosol)

226. murein polymerizing transglycosylase 2 (three linked units)
   Undecaprenyl-diphospho-N-acetylmuramoyl--N-acetylglucosamine-L-ala-D-glu-meso-2-6-diaminopimeloyl-D-ala-D-ala + two linked disacharide pentapeptide murein units (uncrosslinked, middle of chain) <-> Bactoprenyl diphosphate + three linked disacharide pentapeptide murein units (uncrosslinked, middle of chain)  (cytosol)

227. murein crosslinking transpeptidase 1A:(A2pm->D-ala) (periplasm)
   three linked disacharide pentapeptide murein units (uncrosslinked, middle of chain) <-> 2 D-Alanine + three disacharide linked murein units (pentapeptide crosslinked tetrapeptide (A2pm->D-ala) tetrapeptide corsslinked tetrapeptide (A2pm->D-ala)) (middle of chain)  (cytosol)

228. murein D,D-carboxypeptidase (murein5px4p) (periplasm), EC 3.4.16.4
   H2O + two disacharide linked murein units, pentapeptide crosslinked tetrapeptide (A2pm->D-ala) (middle of chain) <-> D-Alanine + two disacharide linked murein units, tetrapeptide corsslinked tetrapeptide (A2pm->D-ala) (middle of chain)  (cytosol)

229. murein D,D-carboxypeptidase (murein5px4px4p) (periplasm), EC 3.4.16.4
   H2O + three disacharide linked murein units (pentapeptide crosslinked tetrapeptide (A2pm->D-ala) tetrapeptide corsslinked tetrapeptide (A2pm->D-ala)) (middle of chain) <-> D-Alanine + three disacharide linked murein units (tetrapeptide crosslinked tetrapeptide (A2pm->D-ala) & tetrapeptide corsslinked tetrapeptide (A2pm->D-ala)) (middle of chain)  (cytosol)

230. murein D,D-carboxypeptidase (murein5p5p) (periplasm), EC 3.4.16.4
   H2O + two linked disacharide pentapeptide murein units (uncrosslinked, middle of chain) <-> D-Alanine + two linked disacharide pentapeptide and tetrapeptide murein units (uncrosslinked, middle of chain)  (cytosol)

231. murein D,D-carboxypeptidase (murein5p4p) (periplasm), EC 3.4.16.4
   H2O + two linked disacharide pentapeptide and tetrapeptide murein units (uncrosslinked, middle of chain) <-> D-Alanine + two linked disacharide tetrapeptide murein units (uncrosslinked, middle of chain)  (cytosol)

232. murein D,D-carboxypeptidase (murein5p3p) (periplasm), EC 3.4.16.4
   H2O + two linked disacharide pentapeptide and tripeptide murein units (uncrosslinked, middle of chain) <-> D-Alanine + two linked disacharide tetrapeptide and tripeptide murein units (uncrosslinked, middle of chain)  (cytosol)

233. murein L,D-carboxypeptidase (murein4p3p) (periplasm), EC 3.4.17.13
   H2O + two linked disacharide tetrapeptide and tripeptide murein units (uncrosslinked, middle of chain) <-> D-Alanine + two linked disacharide tripeptide murein units (uncrosslinked, middle of chain)  (cytosol)

234. murein D,D-endopeptidase (murein5px4p) (periplasm)
   H2O + two disacharide linked murein units, pentapeptide crosslinked tetrapeptide (A2pm->D-ala) (middle of chain) <-> two linked disacharide pentapeptide and tetrapeptide murein units (uncrosslinked, middle of chain)  (cytosol)

235. 5'-ribonucleotide phosphohydrolase, EC 3.1.3.5
   H2O + 5'-Ribonucleotide -> Phosphate + H+ + Ribonucleoside  (cytosol)

236. FACOAL140(ISO), EC 6.2.1.3
   ATP + CoA + H+ + fa1 -> PPi + AMP + fa1coa  (cytosol)

237. FACOAL150(anteiso), EC 6.2.1.3
   ATP + CoA + H+ + fa4 -> PPi + AMP + fa4coa  (cytosol)

238. FACOAL150(ISO), EC 6.2.1.3
   ATP + CoA + H+ + fa3 -> PPi + AMP + fa3coa  (cytosol)

239. FACOAL160(ISO), EC 6.2.1.3
   ATP + CoA + H+ + fa6 -> PPi + AMP + fa6coa  (cytosol)

240. FACOAL170(anteiso), EC 6.2.1.3
   ATP + CoA + H+ + fa12 -> PPi + AMP + fa12coa  (cytosol)

241. FACOAL170(ISO), EC 6.2.1.3
   ATP + CoA + H+ + fa11 -> PPi + AMP + fa11coa  (cytosol)

242. Chloride:hydrogen-peroxide oxidoreductase, EC 1.11.1.10
   H2O2 + 2 Cl- + 2 RH <-> 2 H2O + 2 RCl  (cytosol)

243. chloride:hydrogen-peroxide oxidoreductase, EC 1.11.1.10
   H2O2 + Cl- + RH <-> 2 H2O + RCl  (cytosol)

244. rxn05778, EC 1.4.1.1, 1.4.1.2, 1.4.1.3, 1.4.1.4, 1.4.1.5, 1.4.1.7, 1.4.1.8, 1.4.1.9, 1.4.1.10, 1.4.1.12, 1.4.1.15, 1.4.1.19, 1.4.1.20
   NADH + NH3 + 2-Oxo acid -> H2O + NAD + alpha-Amino acid  (cytosol)

245. rxn05779, EC 1.4.1.1, 1.4.1.2, 1.4.1.3, 1.4.1.4, 1.4.1.5, 1.4.1.7, 1.4.1.8, 1.4.1.9, 1.4.1.10, 1.4.1.12, 1.4.1.15, 1.4.1.19, 1.4.1.20
   NADPH + NH3 + 2-Oxo acid -> H2O + NADP + alpha-Amino acid  (cytosol)

246. Acyl-CoA hydrolase, EC 3.1.2.18, 3.1.2.19, 3.1.2.20
   H2O + Acyl-CoA -> CoA + Carboxylic acid + H+  (cytosol)

247. Secondary_alcohol:NAD+ oxidoreductase, EC 1.1.1.1
   NADH + H+ + Ketone -> NAD + Secondary alcohol  (cytosol)

248. Orthophosphoric-monoester phosphohydrolase (alkaline optimum), EC 3.1.3.1, 3.1.3.2
   H2O + Phosphate monoester -> Phosphate + Alcohol + H+  (cytosol)

249. Dethiobiotin:sulfur sulfurtransferase, EC 2.8.1.6
   2 S-Adenosyl-L-methionine + S + Dethiobiotin -> 2 L-Methionine + BIOT + 2 5'-Deoxyadenosine  (cytosol)

250. 2-Lysophosphatidylcholine acylhydrolase, EC 3.1.1.5
   2 H2O + Lecithin -> 2 Carboxylic acid + 2 H+ + Glycerophosphocholine  (cytosol)

251. triacylglycerol acylhydrolase, EC 3.1.1.3, 3.1.1.34, 3.1.1.79
   H2O + Triglyceride -> Carboxylic acid + H+ + 1,2-Diacyl-sn-glycerol  (cytosol)

252. 1,2-Diacyl-sn-glycerol acylhydrolase, EC 3.1.1.3
   H2O + 1,2-Diacyl-sn-glycerol -> Carboxylic acid + H+ + 2-Glyceride  (cytosol)

253. 1-Phosphatidyl-D-myo-inositol inositolphosphohydrolase, EC 4.6.1.13
   1-Phosphatidyl-myo-inositol <-> D-myo-Inositol 1,2-cyclic phosphate + 1,2-Diacyl-sn-glycerol  (cytosol)

254. NADH:ubiquinone oxidoreductase, EC 1.6.5.3
   NADH + H+ + Q -> NAD + QH2  (cytosol)

255. Electron-transferring-flavoprotein:ubiquinone oxidoreductase, EC 1.5.5.1
   Q + Reduced electron-transferring flavoprotein <-> QH2 + Electron-transferring flavoprotein  (cytosol)

256. UDP-N-acetyl-D-glucosamine:phosphatidylinositol, EC 2.4.1.198
   UDP-N-acetylglucosamine + 1-Phosphatidyl-myo-inositol <-> UDP + N-Acetyl-D-glucosaminylphosphatidylinositol  (cytosol)

257. rxn06285, EC 2.1.1.72
   S-Adenosyl-L-methionine + DNA adenine -> S-Adenosyl-homocysteine + H+ + DNA 6-methylaminopurine  (cytosol)

258. tRNA-uridine uracilmutase, EC 5.4.99.12
   tRNA uridine -> tRNA pseudouridine  (cytosol)

259. alpha-L-fucoside fucohydrolase, EC 3.2.1.51
   H2O + alpha-L-Fucoside -> Alcohol + L-Fucose  (cytosol)

260. ADP-D-ribosyl-[dinitrogen reductase] ADPribosylhydrolase, EC 3.2.2.24
   H2O + ADP-D-ribosyl-[dinitrogen reductase] <-> ADP-D-ribose + [Dinitrogen reductase]  (cytosol)

261. rxn06394, EC 3.2.1.18
   H2O + GM3 -> Neu5Ac + LacCer  (cytosol)

262. 5,10-Methylenetetrahydrofolate:tRNA-UpsiC, EC 2.1.1.74
   5-10-Methylenetetrahydrofolate + FADH2 + tRNA UpsiC -> FAD + Tetrahydrofolate + tRNA TpsiC  (cytosol)

263. tRNA-guanine:queuine tRNA-ribosyltransferase, EC 2.4.2.29
   Base Q + tRNA guanine -> H+ + Guanine + tRNA queuine  (cytosol)

264. (S)-2-haloacid halidohydrolase, EC 3.8.1.2, 3.8.1.10
   H2O + (S)-2-Haloacid <-> 2 H+ + Halide + (R)-2-Hydroxyacid  (cytosol)

265. NADH:protein-disulfide oxidoreductase, EC 1.8.1.8
   NAD + Protein dithiol -> NADH + H+ + Protein disulfide  (cytosol)

266. NADPH:protein-disulfide oxidoreductase, EC 1.8.1.8
   NADP + Protein dithiol <-> NADPH + H+ + Protein disulfide  (cytosol)

267. UDPglucose:poly(glycerol-phosphate) alpha-D-glucosyltransferase, EC 2.4.1.52
   UDP-glucose + (Glycerophosphate)n <-> UDP + alpha-D-Glucosylpoly(glycerol phosphate)  (cytosol)

268. S-(2-Hydroxyacyl)glutathione hydrolase, EC 3.1.2.6
   H2O + S-(2-Hydroxyacyl)glutathione -> GSH + 2-Hydroxy carboxylate  (cytosol)

269. arsenate reductase, EC 1.20.4.1
   2 GSH + 2 H+ + Arsenate <-> H2O + Oxidized glutathione + Arsenite  (cytosol)

270. Oligoglycosylglucosylceramide glycohydrolase, EC 3.2.1.123
   H2O + Oligoglycosylglucosylceramide <-> Ceramide + Oligoglycosylglucose  (cytosol)

271. Aminoacyl-tRNA aminoacylhydrolase, EC 3.1.1.29
   H2O + N-Substituted aminoacyl-tRNA -> H+ + tRNA + N-Substituted amino acid  (cytosol)

272. biotin-carboxyl-carrier-protein:carbon-dioxide ligase (ADP-forming), EC 6.3.4.14
   ATP + H2CO3 + Holo-[carboxylase] <-> ADP + Phosphate + H+ + Carboxybiotin-carboxyl-carrier protein  (cytosol)

273. Digalactosyl-diacylglycerol galactohydrolase, EC 3.2.1.22
   H2O + DGDG -> Galactose + MGDG  (cytosol)

274. UDP-N-acetyl-D-glucosamine:O-glycosyl-glycoprotein, EC 2.4.1.102
   UDP-N-acetylglucosamine + beta-D-Galactosyl-1,3-N-acetyl-D-galactosaminyl-R <-> UDP + beta-D-Galactosyl-1,3-(N-acetyl-beta-D-glucosaminyl-1,6)-N-acetyl-D- galactosaminyl-R  (cytosol)

275. rxn06760, EC 3.2.1.18
   H2O + GD1a -> Neu5Ac + GM1  (cytosol)

276. D-Galactosyl-N-acetyl-D-galactosaminyl-(N-acetylneuraminyl)-D-, EC 3.2.1.23
   H2O + GM1 -> Galactose + GM2  (cytosol)

277. rxn06752, EC 3.2.1.18
   H2O + GM2 -> Neu5Ac + GA2  (cytosol)

278. Cyanoglycoside glucohydrolase, EC 3.2.1.21
   H2O + Cyanoglycoside -> D-Glucose + Cyanohydrin  (cytosol)

279. rxn06889, EC 1.1.1.1
   cis-3-Chloro-2-propene-1-ol -> 2 H+ + cis-3-Chloroallyl aldehyde  (cytosol)

280. rubredoxin:superoxide oxidoreductase, EC 1.15.1.2
   2 H+ + O2- + Reduced rubredoxin <-> H2O2 + Oxidized rubredoxin  (cytosol)

281. rxn07056, EC 3.5.1.1, 3.5.1.2, 3.5.1.3, 3.5.1.4, 3.5.1.5, 3.5.1.6, 3.5.1.12, 3.5.1.19, 3.5.1.20, 3.5.1.29, 3.5.1.30, 3.5.1.35, 3.5.1.38, 3.5.1.42, 3.5.1.43, 3.5.1.44
   H2O + Amide -> NH3 + Carboxylic acid  (cytosol)

282. rxn07059, EC 3.5.3.5, 3.5.3.6, 3.5.3.9, 3.5.3.12, 3.5.3.13
   NH3 + Amide -> H2O + H+ + Amidines  (cytosol)

283. myo-inositol-hexakisphosphate 5-phosphohydrolase, EC 3.1.3.62, 3.1.3.72
   H2O + Phytate -> Phosphate + H+ + myo-Inositol 1,2,3,4,6-pentakisphosphate  (cytosol)

284. myo-inositol-hexakisphosphate 5-phosphohydrolase, EC 3.1.3.62
   H2O + Phytate -> Phosphate + H+ + myo-Inositol pentakisphosphate  (cytosol)

285. rxn07846, EC 4.6.1.-
   2 GTP <-> 2 PPi + cdiGMP  (cytosol)

286. 3-oxoacyl-[acyl-carrier-protein] reductase (n-C12:1), EC 1.1.1.100
   NADPH + H+ + 3-oxo-cis-dodec-5-enoyl-[acyl-carrier protein] -> NADP + (R)-3-hydroxy-cis-dodec-5-enoyl-[acyl-carrier protein]  (cytosol)

287. 3-oxoacyl-[acyl-carrier-protein] reductase (n-C14:1), EC 1.1.1.100
   NADPH + H+ + 3-oxo-cis-myristol-7-eoyl-[acyl-carrier protein] -> NADP + (R)-3-hydroxy-cis-myristol-7-eoyl-[acyl-carrier protein]  (cytosol)

288. 3-oxoacyl-[acyl-carrier-protein] reductase (n-C16:1), EC 1.1.1.100
   NADPH + H+ + 3-oxo-cis-palm-9-eoyl-[acyl-carrier protein] -> NADP + (R)-3-hydroxy-cis-palm-9-eoyl-[acyl-carrier protein]  (cytosol)

289. 3-oxoacyl-[acyl-carrier-protein] reductase (n-C18:0), EC 1.1.1.100
   NADPH + H+ + 3-Oxooctadecanoyl-[acyl-carrier protein] -> NADP + R-3-Hydroxyoctadecanoyl-acyl-carrierprotein-  (cytosol)

290. 3-oxoacyl-[acyl-carrier-protein] reductase (n-C18:1), EC 1.1.1.100
   NADPH + H+ + 3-oxo-cis-vacc-11-enoyl-[acyl-carrier protein] -> NADP + (R)-3-hydroxy-cis-vacc-11-enoyl-[acyl-carrier protein]  (cytosol)

291. 3-oxoacyl-[acyl-carrier-protein] reductase (n-C4:0), EC 1.1.1.100
   NADPH + H+ + Acetoacetyl-ACP -> NADP + (R)-3-Hydroxyacyl-[acyl-carrier protein]  (cytosol)

292. Arbutin 6-phosphate glucohydrolase, EC 3.2.1.86
   H2O + Arbutin-6P -> D-glucose-6-phosphate + Quinol  (cytosol)

293. Biotin synthase, EC 2.8.1.6
   S-Adenosyl-L-methionine + S + Dethiobiotin -> L-Methionine + H+ + BIOT + 5'-Deoxyadenosine  (cytosol)

294. diacylglycerol kinase (n-C12:0), EC 2.7.1.107
   ATP + 1,2-Diacyl-sn-glycerol didodecanoyl -> ADP + 1,2-didodecanoyl-sn-glycerol 3-phosphate  (cytosol)

295. diacylglycerol kinase (n-C14:0), EC 2.7.1.107
   ATP + 1,2-Diacyl-sn-glycerol ditetradecanoyl -> ADP + 1,2-ditetradecanoyl-sn-glycerol 3-phosphate  (cytosol)

296. diacylglycerol kinase (n-C14:1), EC 2.7.1.107
   ATP + 1,2-Diacyl-sn-glycerol ditetradec-7-enoyl -> ADP + 1,2-ditetradec-7-enoyl-sn-glycerol 3-phosphate  (cytosol)

297. diacylglycerol kinase (n-C16:0), EC 2.7.1.107
   ATP + 1,2-Diacyl-sn-glycerol dihexadecanoyl -> ADP + 1,2-dihexadecanoyl-sn-glycerol 3-phosphate  (cytosol)

298. diacylglycerol kinase (n-C16:1), EC 2.7.1.107
   ATP + 1,2-Diacyl-sn-glycerol dihexadec-9-enoyl -> ADP + 1,2-dihexadec-9-enoyl-sn-glycerol 3-phosphate  (cytosol)

299. diacylglycerol kinase (n-C18:0), EC 2.7.1.107
   ATP + 1,2-Diacyl-sn-glycerol dioctadecanoyl -> ADP + 1,2-dioctadecanoyl-sn-glycerol 3-phosphate  (cytosol)

300. diacylglycerol kinase (n-C18:1), EC 2.7.1.107
   ATP + 1,2-Diacyl-sn-glycerol dioctadec-11-enoyl -> ADP + 1,2-dioctadec-11-enoyl-sn-glycerol 3-phosphate  (cytosol)

301. fatty-acid-CoA ligase (decanoate transport via vectoral Co-A coupling), EC 6.2.1.3
   ATP + CoA + H+ + Decanoate -> PPi + AMP + Decanoyl-CoA  (cytosol)

302. fatty-acid-CoA ligase (hexanoate transport via vectoral Co-A coupling), EC 6.2.1.3
   ATP + CoA + H+ + Hexanoate -> PPi + AMP + Hexanoyl-CoA  (cytosol)

303. fatty-acid-CoA ligase (octanoate transport via vectoral Co-A coupling), EC 6.2.1.3
   ATP + CoA + H+ + octanoate -> PPi + AMP + Octanoyl-CoA  (cytosol)

304. Glycerophosphodiester phosphodiesterase (Glycerophosphoserine), EC 3.1.4.46
   H2O + Glycerophosphoserine -> L-Serine + Glycerol-3-phosphate  (cytosol)

305. Lysophospholipase L1 (2-acylglycerophosphoethanolamine, n-C12:0) (periplasm), EC 3.1.1.5
   H2O + 1-Acyl-sn-glycero-3-phosphoethanolamine dodecanoyl -> H+ + Glycerophosphoethanolamine + ddca  (cytosol)

306. Lysophospholipase L1 (2-acylglycerophosphoethanolamine, n-C14:0) (periplasm), EC 3.1.1.5
   H2O + 1-Acyl-sn-glycero-3-phosphoethanolamine tetradecanoyl -> H+ + Glycerophosphoethanolamine + Myristic acid  (cytosol)

307. Lysophospholipase L1 (2-acylglycerophosphoethanolamine, n-C14:1) (periplasm), EC 3.1.1.5
   H2O + 1-Acyl-sn-glycero-3-phosphoethanolamine tetradec-7-enoyl -> H+ + Glycerophosphoethanolamine + tetradecenoate  (cytosol)

308. Lysophospholipase L1 (2-acylglycerophosphoethanolamine, n-C16:0) (periplasm), EC 3.1.1.5
   H2O + 1-Acyl-sn-glycero-3-phosphoethanolamine hexadecanoyl -> H+ + Palmitate + Glycerophosphoethanolamine  (cytosol)

309. Lysophospholipase L1 (2-acylglycerophosphoethanolamine, n-C16:1) (periplasm), EC 3.1.1.5
   H2O + 1-Acyl-sn-glycero-3-phosphoethanolamine hexadec-9-enoyl -> H+ + Glycerophosphoethanolamine + hexadecenoate  (cytosol)

310. Lysophospholipase L1 (2-acylglycerophosphoethanolamine, n-C18:0) (periplasm), EC 3.1.1.5
   H2O + H+ + L-2-Lysophosphatidylethanolamine -> Glycerophosphoethanolamine + ocdca  (cytosol)

311. Lysophospholipase L1 (2-acylglycerophosphoethanolamine, n-C18:1) (periplasm), EC 3.1.1.5
   H2O + L-2-Lysophosphatidylethanolamine -> H+ + Glycerophosphoethanolamine + octadecenoate  (cytosol)

312. Lysophospholipase L1 (2-acylglycerophosphoglycerol, n-C12:0) (periplasm), EC 3.1.1.5
   H2O + 1-Acyl-sn-glycero-3-phosphoglycerol dodecanoyl -> H+ + ddca + Glycerophosphoglycerol  (cytosol)

313. Glycerophosphodiester phosphodiesterase (Glycerophosphoglycerol), EC 3.1.4.46
   H2O + Glycerophosphoglycerol -> Glycerol-3-phosphate + Glycerol  (cytosol)

314. Lysophospholipase L1 (2-acylglycerophosphoglycerol, n-C14:0) (periplasm), EC 3.1.1.5
   H2O + 1-Acyl-sn-glycero-3-phosphoglycerol tetradecanoyl -> H+ + Glycerophosphoglycerol + Myristic acid  (cytosol)

315. Lysophospholipase L1 (2-acylglycerophosphoglycerol, n-C14:1) (periplasm), EC 3.1.1.5
   H2O + 1-Acyl-sn-glycero-3-phosphoglycerol tetradec-7-enoyl -> H+ + Glycerophosphoglycerol + tetradecenoate  (cytosol)

316. Lysophospholipase L1 (2-acylglycerophosphoglycerol, n-C16:0) (periplasm), EC 3.1.1.5
   H2O + 1-Acyl-sn-glycero-3-phosphoglycerol hexadecanoyl -> H+ + Palmitate + Glycerophosphoglycerol  (cytosol)

317. Lysophospholipase L1 (2-acylglycerophosphoglycerol, n-C16:1) (periplasm), EC 3.1.1.5
   H2O + 1-Acyl-sn-glycero-3-phosphoglycerol hexadec-9-enoyl -> H+ + Glycerophosphoglycerol + hexadecenoate  (cytosol)

318. Lysophospholipase L1 (2-acylglycerophosphoglycerol, n-C18:0) (periplasm), EC 3.1.1.5
   H2O + 1-Acyl-sn-glycero-3-phosphoglycerol octadecanoyl -> H+ + ocdca + Glycerophosphoglycerol  (cytosol)

319. Lysophospholipase L1 (2-acylglycerophosphoglycerol, n-C18:1) (periplasm), EC 3.1.1.5
   H2O + 1-Acyl-sn-glycero-3-phosphoglycerol octadec-11-enoyl -> H+ + Glycerophosphoglycerol + octadecenoate  (cytosol)

320. Lysophospholipase L2 (2-acylglycerophosphotidate, n-C12:0), EC 3.1.1.5
   H2O + 2-dodecanoyl-sn-glycerol 3-phosphate -> H+ + Glycerol-3-phosphate + ddca  (cytosol)

321. Lysophospholipase L2 (2-acylglycerophosphotidate, n-C14:0), EC 3.1.1.5
   H2O + 2-tetradecanoyl-sn-glycerol 3-phosphate -> H+ + Glycerol-3-phosphate + Myristic acid  (cytosol)

322. Lysophospholipase L2 (2-acylglycerophosphotidate, n-C14:1), EC 3.1.1.5
   H2O + 2-tetradec-7-enoyl-sn-glycerol 3-phosphate -> H+ + Glycerol-3-phosphate + tetradecenoate  (cytosol)

323. Lysophospholipase L2 (2-acylglycerophosphotidate, n-C16:0), EC 3.1.1.5
   H2O + 2-hexadecanoyl-sn-glycerol 3-phosphate -> H+ + Glycerol-3-phosphate + Palmitate  (cytosol)

324. Lysophospholipase L2 (2-acylglycerophosphotidate, n-C16:1), EC 3.1.1.5
   H2O + 2-hexadec-9-enoyl-sn-glycerol 3-phosphate -> H+ + Glycerol-3-phosphate + hexadecenoate  (cytosol)

325. Lysophospholipase L2 (2-acylglycerophosphotidate, n-C18:0), EC 3.1.1.5
   H2O + 2-octadecanoyl-sn-glycerol 3-phosphate -> H+ + Glycerol-3-phosphate + ocdca  (cytosol)

326. Lysophospholipase L2 (2-acylglycerophosphotidate, n-C18:1), EC 3.1.1.5
   H2O + 2-octadec-11-enoyl-sn-glycerol 3-phosphate -> H+ + Glycerol-3-phosphate + octadecenoate  (cytosol)

327. Lysophospholipase L2 (2-acylglycerophosphoethanolamine, n-C12:0), EC 3.1.1.5
   H2O + 2-Acyl-sn-glycero-3-phosphoethanolamine dodecanoyl -> H+ + Glycerophosphoethanolamine + ddca  (cytosol)

328. Lysophospholipase L2 (2-acylglycerophosphoethanolamine, n-C14:0), EC 3.1.1.5
   H2O + 2-Acyl-sn-glycero-3-phosphoethanolamine tetradecanoyl -> H+ + Glycerophosphoethanolamine + Myristic acid  (cytosol)

329. Lysophospholipase L2 (2-acylglycerophosphoethanolamine, n-C14:1), EC 3.1.1.5
   H2O + 2-Acyl-sn-glycero-3-phosphoethanolamine tetradec-7-enoyl -> H+ + Glycerophosphoethanolamine + tetradecenoate  (cytosol)

330. Lysophospholipase L2 (2-acylglycerophosphoethanolamine, n-C16:0), EC 3.1.1.5
   H2O + 2-Acyl-sn-glycero-3-phosphoethanolamine (n-C16:0) -> H+ + Palmitate + Glycerophosphoethanolamine  (cytosol)

331. Lysophospholipase L2 (2-acylglycerophosphoethanolamine, n-C16:1), EC 3.1.1.5
   H2O + 2-Acyl-sn-glycero-3-phosphoethanolamine hexadec-9-enoyl -> H+ + Glycerophosphoethanolamine + hexadecenoate  (cytosol)

332. Lysophospholipase L2 (2-acylglycerophosphoethanolamine, n-C18:0), EC 3.1.1.5
   H2O + 2-Acyl-sn-glycero-3-phosphoethanolamine (n-C18:0) -> H+ + Glycerophosphoethanolamine + ocdca  (cytosol)

333. Lysophospholipase L2 (2-acylglycerophosphoethanolamine, n-C18:1), EC 3.1.1.5
   H2O + 2-Acyl-sn-glycero-3-phosphoethanolamine octadec-11-enoyl -> H+ + Glycerophosphoethanolamine + octadecenoate  (cytosol)

334. Lysophospholipase L2 (2-acylglycerophosphoglycerol, n-C12:0), EC 3.1.1.5
   H2O + 2-Acyl-sn-glycero-3-phosphoglycerol dodecanoyl -> H+ + ddca + Glycerophosphoglycerol  (cytosol)

335. Lysophospholipase L2 (2-acylglycerophosphoglycerol, n-C14:0), EC 3.1.1.5
   H2O + 2-Acyl-sn-glycero-3-phosphoglycerol tetradecanoyl -> H+ + Glycerophosphoglycerol + Myristic acid  (cytosol)

336. Lysophospholipase L2 (2-acylglycerophosphoglycerol, n-C14:1), EC 3.1.1.5
   H2O + 2-Acyl-sn-glycero-3-phosphoglycerol tetradec-7-enoyl -> H+ + Glycerophosphoglycerol + tetradecenoate  (cytosol)

337. Lysophospholipase L2 (2-acylglycerophosphoglycerol, n-C16:0), EC 3.1.1.5
   H2O + 2-Acyl-sn-glycero-3-phosphoglycerol hexadecanoyl -> H+ + Palmitate + Glycerophosphoglycerol  (cytosol)

338. Lysophospholipase L2 (2-acylglycerophosphoglycerol, n-C16:1), EC 3.1.1.5
   H2O + 2-Acyl-sn-glycero-3-phosphoglycerol hexadec-9-enoyl -> H+ + Glycerophosphoglycerol + hexadecenoate  (cytosol)

339. Lysophospholipase L2 (2-acylglycerophosphoglycerol, n-C18:0), EC 3.1.1.5
   H2O + 2-Acyl-sn-glycero-3-phosphoglycerol octadecanoyl -> H+ + ocdca + Glycerophosphoglycerol  (cytosol)

340. Lysophospholipase L2 (2-acylglycerophosphoglycerol, n-C18:1), EC 3.1.1.5
   H2O + 2-Acyl-sn-glycero-3-phosphoglycerol octadec-11-enoyl -> H+ + Glycerophosphoglycerol + octadecenoate  (cytosol)

341. Lysyl-tRNA synthetase, EC 6.1.1.6
   ATP + L-Lysine + H+ + tRNA(Lys) -> PPi + AMP + L-Lysine-tRNA (Lys)  (cytosol)

342. murein L,D-carboxypeptidase (murein5px4p) (periplasm), EC 3.4.17.13
   H2O + two disacharide linked murein units, pentapeptide crosslinked tetrapeptide (A2pm->D-ala) (middle of chain) <-> Ala-Ala + two disacharide linked murein units, tripeptide crosslinked tetrapeptide (A2pm->D-ala) (middle of chain)  (cytosol)

343. murein L,D-carboxypeptidase (murein5p5p) (periplasm), EC 3.4.17.13
   H2O + two linked disacharide pentapeptide murein units (uncrosslinked, middle of chain) <-> Ala-Ala + two linked disacharide pentapeptide and tripeptide murein units (uncrosslinked, middle of chain)  (cytosol)

344. 5'-nucleotidase (dIMP), EC 3.1.3.5
   H2O + dIMP -> Phosphate + H+ + Deoxyinosine  (cytosol)

345. Nucleoside triphosphate tripolyhydrolase, EC 3.1.5.1
   H2O + GTP -> H+ + Guanosine + Triphosphate  (cytosol)

346. UDP-N-acetyl-D-glucosamine pyrophosphohydrolase (periplasm), EC 3.6.1.45
   H2O + UDP-N-acetylglucosamine -> UMP + N-Acetyl-D-glucosamine1-phosphate  (cytosol)

347. UDPgalactose pyrophosphohydrolase, EC 3.6.1.45
   H2O + UDP-galactose -> UMP + D-Galactose 1-phosphate  (cytosol)

348. UDP-D-glucuronate pyrophosphohydrolase (periplasm), EC 3.6.1.45
   H2O + UDPglucuronate -> UMP + D-Glucuronate 1-phosphate  (cytosol)

349. 1,4-alpha-glucan branching enzyme, EC 2.4.1.18
   Amylose <-> Glycogen  (cytosol)

350. cpd00155 phosphorylase, EC 2.4.1.1
   Phosphate + H+ + Glycogen <-> Glucose-1-phosphate + glycogen(n-1)  (cytosol)

351. glycogen phosphorylase, EC 2.4.1.1
   Phosphate + H+ + branching glycogen <-> Glucose-1-phosphate + glycogen(n-1)branch  (cytosol)

352. glycogen synthase (ADPGlc), EC 2.4.1.21
   ADPglucose + glycogen(n-1) <-> ADP + Glycogen  (cytosol)

353. 1,4-alpha-glucan branching enzyme (glycogen -> bglycogen), EC 2.4.1.18
   Glycogen <-> branching glycogen  (cytosol)

354. glycogen synthase (UDPGlc), EC 2.4.1.11
   UDP-glucose + glycogen(n-1) <-> UDP + Glycogen  (cytosol)

355. glutamate-5-semialdehyde dehydrogenase, EC 1.2.1.41
   NADH + L-Glutamyl 5-phosphate <-> NAD + Phosphate + L-Glutamate5-semialdehyde  (cytosol)

356. fatty-acid--CoA ligase (n-C26:0), peroxisomal, EC 6.2.1.3
   ATP + CoA + H+ + hexacosanoate -> PPi + AMP + Hexacosanoyl-CoA  (cytosol)

357. fatty-acid--CoA ligase (n-C24:0), peroxisomal, EC 6.2.1.3
   ATP + CoA + H+ + tetracosanoate -> PPi + AMP + Lignoceroyl-CoA  (cytosol)

358. fatty-acid--CoA ligase (octadecynoate), EC 6.2.1.3
   ATP + CoA + H+ + octadecynoate -> PPi + AMP + Octadecynoyl-CoA  (cytosol)

359. biotin synthase, EC 2.8.1.6
   S + Dethiobiotin -> 2 H+ + BIOT  (cytosol)

360. 4-amino-5-hydroxymethyl-2-methylpyrimidine synthetase
   AIR -> Phosphate + Glycolaldehyde + Toxopyrimidine  (cytosol)

361. cytosine 5-methyltransferase, EC 2.1.1.37
   S-Adenosyl-L-methionine + Cytosine -> S-Adenosyl-homocysteine + H+ + 5-Methylcytosine  (cytosol)

362. dihydroxy-acid dehydratase (2,3-dihydroxy-3-methylpentanoate), EC 4.2.1.9
   2,3-Dihydroxy-3-methylvalerate -> H2O + (R)-2-Oxo-3-methylpentanoate  (cytosol)

363. alpha-amylase, EC 3.2.1.1
   Starch <-> Dextrin  (cytosol)

364. alpha-N-arabinofuranosidase, EC 3.2.1.55
   2 H2O + Arabinan <-> 3 L-Arabinose  (cytosol)

365. Salicin 6-phosphate glucohydrolase, EC 3.2.1.86
   H2O + Salicin-6P -> D-glucose-6-phosphate + Saligenin  (cytosol)

366. xylan 1,4-beta-xylosidase, EC 3.2.1.37
   H2O + 1,4-beta-D-Xylan <-> Xylose  (cytosol)

367. fatty-acid--CoA ligase (Iso-C16:1), EC 6.2.1.3
   ATP + CoA + Fatty acid (Iso-C16:1) -> PPi + AMP + Iso-C16:1 CoA  (cytosol)

368. fatty-acid--CoA ligase (anteiso-C17:1), EC 6.2.1.3
   ATP + CoA + Fatty acid (Anteiso-C17:1) -> PPi + AMP + Anteiso-C17:1 CoA  (cytosol)

369. fatty-acid--CoA ligase (Iso-C17:1), EC 6.2.1.3
   ATP + CoA + Fatty acid (Iso-C17:1) -> PPi + AMP + Iso-C17:1 CoA  (cytosol)

370. dCMP deaminase (CMP), EC 3.5.4.12
   H2O + CMP + H+ -> NH3 + UMP  (cytosol)

371. NAD kinase (GTP), EC 2.7.1.23
   NAD + GTP -> NADP + GDP  (cytosol)

372. NAD kinase (dGTP), EC 2.7.1.23
   NAD + dGTP -> NADP + dGDP  (cytosol)

373. NAD kinase (dTTP), EC 2.7.1.23
   NAD + TTP -> NADP + dTDP  (cytosol)

374. CDP-glycerol:poly(glycerophosphate) glycerophosphotransferase, EC 2.7.8.12
   45 CDPglycerol + N-Acetyl-beta-D-mannosaminyl-1,4-N-acetyl-D- glucosaminyldiphosphoundecaprenol -> 45 CMP + Prenol-45n teichoic acid  (cytosol)

375. Poly(glycerol-phosphate) alpha-glucosyltransferase, EC 2.4.1.52
   45 UDP-glucose + Prenol-45n teichoic acid -> 45 UDP + Prenol-45n teichoic acid-glucose substituted  (cytosol)

376. isoheptadecanoyl-Diacylglycerol kinase, EC 2.7.1.107
   ATP + 1,2-Diisoheptadecanoyl-sn-glycerol -> ADP + 1,2-diisoheptadecanoyl-sn-glycerol 3-phosphate  (cytosol)

377. anteisoheptadecanoyl-Diacylglycerol kinase, EC 2.7.1.107
   ATP + 1,2-Dianteisoheptadecanoyl-sn-glycerol -> ADP + 1,2-dianteisoheptadecanoyl-sn-glycerol 3-phosphate  (cytosol)

378. isotetradecanoyl-Diacylglycerol kinase, EC 2.7.1.107
   ATP + 1,2-Diisotetradecanoyl-sn-glycerol -> ADP + 1,2-diisotetradecanoyl-sn-glycerol 3-phosphate  (cytosol)

379. isopentadecanoyl-Diacylglycerol kinase, EC 2.7.1.107
   ATP + 1,2-Diisopentadecanoyl-sn-glycerol -> ADP + 1,2-diisopentadecanoyl-sn-glycerol 3-phosphate  (cytosol)

380. anteisopentadecanoyl-Diacylglycerol kinase, EC 2.7.1.107
   ATP + 1,2-Dianteisopentadecanoyl-sn-glycerol -> ADP + 1,2-dianteisopentadecanoyl-sn-glycerol 3-phosphate  (cytosol)

381. isohexadecanoyl-Diacylglycerol kinase, EC 2.7.1.107
   ATP + 1,2-Diisohexadecanoyl-sn-glycerol -> ADP + 1,2-diisohexadecanoyl-sn-glycerol 3-phosphate  (cytosol)

382. palmitoyl-lipoteichoic acid synthesis (n=24), linked, unsubstituted, EC 2.7.8.12
   24 CDPglycerol + Diglucosyl-1,2 dipalmitoylglycerol -> 24 CMP + Palmitoyllipoteichoic acid (n=24), linked, unsubstituted  (cytosol)

383. palmitoyl-lipoteichoic acid synthesis (n=24), linked, glucose substituted, EC 2.4.1.52
   24 UDP-glucose + Palmitoyllipoteichoic acid (n=24), linked, unsubstituted -> 24 UDP + Palmitoyllipoteichoic acid (n=24), linked, glucose substituted  (cytosol)

384. myristoyl-lipoteichoic acid synthesis (n=24), linked, unsubstituted, EC 2.7.8.12
   24 CDPglycerol + Diglucosyl-1,2 dimyristoylglycerol -> 24 CMP + Myristoyllipoteichoic acid (n=24), linked, unsubstituted  (cytosol)

385. myristoyl-lipoteichoic acid synthesis (n=24), linked, glucose substituted, EC 2.4.1.52
   24 UDP-glucose + Myristoyllipoteichoic acid (n=24), linked, unsubstituted -> 24 UDP + Myristoyllipoteichoic acid (n=24), linked, glucose substituted  (cytosol)

386. stearoyl-lipoteichoic acid synthesis (n=24), linked, unsubstituted, EC 2.7.8.12
   24 CDPglycerol + Diglucosyl-1,2 distearoylglycerol -> 24 CMP + Stearoyllipoteichoic acid (n=24), linked, unsubstituted  (cytosol)

387. stearoyl-lipoteichoic acid synthesis (n=24), linked, glucose substituted, EC 2.4.1.52
   24 UDP-glucose + Stearoyllipoteichoic acid (n=24), linked, unsubstituted -> 24 UDP + Stearoyllipoteichoic acid (n=24), linked, glucose substituted  (cytosol)

388. isoheptadecanoyl-lipoteichoic acid synthesis (n=24), linked, unsubstituted, EC 2.7.8.12
   24 CDPglycerol + Diglucosyl-1,2 diisoheptadecanoylglycerol -> 24 CMP + Isoheptadecanoyllipoteichoic acid (n=24), linked, unsubstituted  (cytosol)

389. isoheptadecanoyl-lipoteichoic acid synthesis (n=24), linked, glucose substituted, EC 2.4.1.52
   24 UDP-glucose + Isoheptadecanoyllipoteichoic acid (n=24), linked, unsubstituted -> 24 UDP + Isoheptadecanoyllipoteichoic acid (n=24), linked, glucose substituted  (cytosol)

390. anteisoheptadecanoyl-lipoteichoic acid synthesis (n=24), linked, unsubstituted, EC 2.7.8.12
   24 CDPglycerol + Diglucosyl-1,2 dianteisoheptadecanoylglycerol -> 24 CMP + Anteisoheptadecanoyllipoteichoic acid (n=24), linked, unsubstituted  (cytosol)

391. anteisoheptadecanoyl-lipoteichoic acid synthesis (n=24), linked, glucose substituted, EC 2.4.1.52
   24 UDP-glucose + Anteisoheptadecanoyllipoteichoic acid (n=24), linked, unsubstituted -> 24 UDP + Anteisoheptadecanoyllipoteichoic acid (n=24), linked, glucose substituted  (cytosol)

392. isotetradecanoyl-lipoteichoic acid synthesis (n=24), linked, unsubstituted, EC 2.7.8.12
   24 CDPglycerol + Diglucosyl-1,2 diisotetradecanoylglycerol -> 24 CMP + Isotetradecanoyllipoteichoic acid (n=24), linked, unsubstituted  (cytosol)

393. isotetradecanoyl-lipoteichoic acid synthesis (n=24), linked, glucose substituted, EC 2.4.1.52
   24 UDP-glucose + Isotetradecanoyllipoteichoic acid (n=24), linked, unsubstituted -> 24 UDP + Isotetradecanoyllipoteichoic acid (n=24), linked, glucose substituted  (cytosol)

394. isopentadecanoyl-lipoteichoic acid synthesis (n=24), linked, unsubstituted, EC 2.7.8.12
   24 CDPglycerol + Diglucosyl-1,2 diisopentadecanoylglycerol -> 24 CMP + Isopentadecanoyllipoteichoic acid (n=24), linked, unsubstituted  (cytosol)

395. isopentadecanoyl-lipoteichoic acid synthesis (n=24), linked, glucose substituted, EC 2.4.1.52
   24 UDP-glucose + Isopentadecanoyllipoteichoic acid (n=24), linked, unsubstituted -> 24 UDP + Isopentadecanoyllipoteichoic acid (n=24), linked, glucose substituted  (cytosol)

396. anteisopentadecanoyl-lipoteichoic acid synthesis (n=24), linked, unsubstituted, EC 2.7.8.12
   24 CDPglycerol + Diglucosyl-1,2 dianteisopentadecanoylglycerol -> 24 CMP + Anteisopentadecanoyllipoteichoic acid (n=24), linked, unsubstituted  (cytosol)

397. anteisopentadecanoyl-lipoteichoic acid synthesis (n=24), linked, glucose substituted, EC 2.4.1.52
   24 UDP-glucose + Anteisopentadecanoyllipoteichoic acid (n=24), linked, unsubstituted -> 24 UDP + Anteisopentadecanoyllipoteichoic acid (n=24), linked, glucose substituted  (cytosol)

398. isohexadecanoyl-lipoteichoic acid synthesis (n=24), linked, unsubstituted, EC 2.7.8.12
   24 CDPglycerol + Diglucosyl-1,2 diisohexadecanoylglycerol -> 24 CMP + Isohexadecanoyllipoteichoic acid (n=24), linked, unsubstituted  (cytosol)

399. isohexadecanoyl-lipoteichoic acid synthesis (n=24), linked, glucose substituted, EC 2.4.1.52
   24 UDP-glucose + Isohexadecanoyllipoteichoic acid (n=24), linked, unsubstituted -> 24 UDP + Isohexadecanoyllipoteichoic acid (n=24), linked, glucose substituted  (cytosol)

400. fatty-acid--CoA ligase (Iso-C14:0), EC 6.2.1.3
   ATP + CoA + H+ + fa1 -> PPi + AMP + Iso-C14:0 CoA  (cytosol)

401. fatty-acid--CoA ligase (anteiso-C15:0), EC 6.2.1.3
   ATP + CoA + H+ + fa4 -> PPi + AMP + Anteiso-C15:0 CoA  (cytosol)

402. fatty-acid--CoA ligase (Iso-C15:0), EC 6.2.1.3
   ATP + CoA + H+ + fa3 -> PPi + AMP + Iso-C15:0 CoA  (cytosol)

403. fatty-acid--CoA ligase (Iso-C16:0), EC 6.2.1.3
   ATP + CoA + H+ + fa6 -> PPi + AMP + Iso-C16:0 CoA  (cytosol)

404. fatty-acid--CoA ligase (anteiso-C17:0), EC 6.2.1.3
   ATP + CoA + H+ + fa12 -> PPi + AMP + Anteiso-C17:0 CoA  (cytosol)

405. fatty-acid--CoA ligase (Iso-C17:0), EC 6.2.1.3
   ATP + CoA + H+ + fa11 -> PPi + AMP + Iso-C17:0 CoA  (cytosol)

406. S-Adenosyl-L-methionine:tRNA (guanine-N1-)-methyltransferase, EC 2.1.1.31
   S-Adenosyl-L-methionine + tRNA guanine -> S-Adenosyl-homocysteine + H+ + tRNA containing N1-methylguanine  (cytosol)

407. rxn11599, EC 3.5.2.6
   H2O + Penicillin G -> H+ + Benzylpenicilloic acid  (cytosol)

408. ferrochelatase
   Fe2+ + Protoporphyrin <-> Heme + 2 H+  (cytosol)

409. adenine phosphoribosyltransferase, EC 2.4.2.7
   PPi + AICAR <-> PRPP + C04051  (cytosol)

410. Gly-Cys aminopeptidase, EC 3.4.11.2
   H2O + Gly-Cys -> Glycine + L-Cysteine  (cytosol)

411. Gly-Leu aminopeptidase, EC 3.4.11.2
   H2O + Gly-Leu -> Glycine + L-Leucine  (cytosol)

412. Gly-Phe aminopeptidase, EC 3.4.11.2
   H2O + Gly-Phe -> Glycine + L-Phenylalanine  (cytosol)

413. Gly-Try aminopeptidase, EC 3.4.11.2
   H2O + Gly-Tyr -> Glycine + L-Tyrosine  (cytosol)

414. 3-Hydroxybutyryl-CoA-hydratase
   H2O + Crotonyl-CoA <-> 3-Hydroxybutyryl-CoA  (cytosol)

415. 3-Hydroxybutyryl-CoA-reductase
   NAD + 3-Hydroxybutyryl-CoA <-> NADH + H+ + Acetoacetyl-CoA  (cytosol)

416. ferredoxin-NADP reductase, EC 1.18.1.2
   NADP + H+ + ferrodoxin (reduced form 4:2) <-> NADPH + ferrodoxin (oxidized form 4:2)  (cytosol)

417. Spermidine dehydrogenase
   4-Aminobutanal + 1,3-Propanediamine + FADH2 -> H2O + FAD + Spermidine  (cytosol)

418. Peptidoglycan subunit synthesis
   2 Undecaprenyl-diphospho-N-acetylmuramoyl--N-acetylglucosamine-L-ala-D-glu-meso-2-6-diaminopimeloyl-D-ala-D-ala -> 2 H+ + 2 Bactoprenyl diphosphate + two linked disacharide pentapeptide murein units (uncrosslinked, middle of chain)  (cytosol)

419. ATP:N-acetyl-D-hexosamine 1-phosphotransferase, EC 2.7.1.162
   ATP + N-Acetyl-D-hexosamine <-> ADP + N-Acetyl-alpha-D-hexosamine 1-phosphate  (cytosol)

420. [enzyme]-S-sulfanylcysteine:tRNA-uridine sulfurtransferase(ATP-hydrolysing), EC 2.8.1.4
   ATP + tRNA uridine + C15812 <-> PPi + AMP + C15811 + tRNA containing s2U  (cytosol)

421. ATP:[protein]-L-tyrosine O-phosphotransferase (receptor-type), EC 2.7.10.1, 2.7.10.2, 2.7.12.1, 2.7.12.2
   ATP + Protein tyrosine -> ADP + Protein tyrosine phosphate  (cytosol)

422. Protein-tyrosine-phosphate phosphohydrolase, EC 3.1.3.48
   H2O + Protein tyrosine phosphate -> Phosphate + H+ + Protein tyrosine  (cytosol)